Organism: Homo sapiens

Components:
1. ERLIN1 (Erlin-1, UniProt O75477)
2. ERLIN2 (Erlin-2, UniProt O94905)
3. DUSP3 (Dual specificity protein phosphatase 3, UniProt P51452)
4. RNF170 (E3 ubiquitin-protein ligase RNF170, UniProt Q96K19)

hu.MAP: huMAP3_09554.1
Evidence: machine learning method evidence used in automatic assertion (ECO:0008004)

Complex: Predicted complex DUSP3-ERLIN1-ERLIN2-RNF170
Complex Portal accession: CPX-24367